NAD(+) biosynthesis in Engelhardtia mirabilis

Class: Cofactor biosynthesis. Proteins placed by automatic annotation (unreviewed entries).

Sub-pathway: deamido-NAD(+) from nicotinate D-ribonucleotide
Step 1 of 1: nicotinate-nucleotide adenylyltransferase (EC 2.7.7.18). Genes: nadD (Pla133_21360, A0A518BJB5)
  nicotinate beta-D-ribonucleotide + ATP + H(+) = deamido-NAD(+) + diphosphate [RHEA:22860]

Sub-pathway: NAD(+) from deamido-NAD(+) (ammonia route)
Step 1 of 1: NAD(+) synthase (EC 6.3.1.5). Genes: nadE_1 (Pla133_00660, A0A518BDN4)
  deamido-NAD(+) + NH4(+) + ATP = AMP + diphosphate + NAD(+) + H(+) [RHEA:21188]

Sub-pathway: iminoaspartate from L-aspartate (oxidase route)
Step 1 of 1: L-aspartate oxidase (EC 1.4.3.16). Genes: nadB (Pla133_39880, A0A518BPI1)
  L-aspartate + O2 = iminosuccinate + H2O2 [RHEA:25876]

Not placed at a step:
Other members. Genes: nadC (Pla133_13700, A0A518BH46), nadA (Pla133_30900, A0A518BLY9)
